Organism: Homo sapiens
Evidence: text mining, prediction, high-throughput screens or automatic expansion of pathway diagrams; not curated as such by hand

Text-mined or predicted regulation:
1. PRDM1 (PR domain zinc finger protein 1) induces transcription of [this gene product] [ExTRI; PMID 16289024]
2. Transcription factors without a cited paper, each regulates transcription of [this gene product]: CTCF [PAZAR, DoRothEA confidence D]

Target: WNT8A
Identifier: Q9H1J5
Protein name: Protein Wnt-8a